16S rRNA modification in Telmatocola sphagniphila SP2T

Genome GCF_018398935.1 (Planctomycetota); 7 of 16 orthologous groups present.

- RsmA, 16S rRNA A1518 and A1519 N6-dimethyltransferase RsmA/KsgA/DIM1 (COG0030; EC 2.1.1.182): KIH39_RS00590 (WP_213497340.1, 302 aa)
- RsmC, 16S rRNA G1207 or 23S rRNA G1835 methylase RsmC/RlmG (COG2813; EC 2.1.1.172;EC 2.1.1.174): KIH39_RS05580 (WP_213498274.1, 341 aa), KIH39_RS16550 (WP_213494330.1, 272 aa)
- RsmD, 16S rRNA G966 N2-methylase RsmD (COG0742; EC 2.1.1.171): KIH39_RS02310 (WP_213497664.1, 209 aa)
- RsmE, 16S rRNA U1498 N3-methylase RsmE (COG1385; EC 2.1.1.193): KIH39_RS00665 (WP_213497354.1, 232 aa)
- RmsH, 16S rRNA C1402 N4-methylase RsmH (COG0275; EC 2.1.1.199): KIH39_RS03675 (WP_213497917.1, 314 aa), KIH39_RS13190 (WP_213493708.1, 186 aa), KIH39_RS16980 (WP_213494410.1, 288 aa)
- RsuA, 16S rRNA U516 or 23S rRNA U2605 pseudouridylate synthase RsuA (COG1187; EC 5.4.99.19): KIH39_RS19255 (WP_213494854.1, 253 aa)
- YbeY, 16S rRNA maturation RNase YbeY (COG0319): KIH39_RS26235 (WP_213497101.1, 147 aa)
Not found in this genome: RsmB (COG0144), RsmG (COG0357), RsmI (COG0313), RimM (COG0806), IMP4 (COG2136), Nop10 (COG2260), Tsr3 (COG2042), GAR1 (COG3277), RlmE (COG0293)
